EMBL GEMs Actinotignum urinale DSM 15805: Tyrosine, Tryptophan, and Phenylalanine Metabolism
Organism: Actinotignum urinale DSM 15805
21 reactions and 23 genes.
The model file names no subsystems; reactions are grouped by the subsystem or pathway that their identifiers have in BiGG, VMH, KEGG or MetaCyc, so a group may be only a fragment of its pathway.

1. 3-deoxy-D-arabino-heptulosonate 7-phosphate synthetase (DDPA), EC 2.5.1.54
   D-Erythrose 4-phosphate + H2O + Phosphoenolpyruvate → 2-Dehydro-3-deoxy-D-arabino-heptonate 7-phosphate + Phosphate  (cytosol)
   Genes: WP_022865585.1

2. 3-dehydroquinate synthase (DHQS), EC 4.2.3.4
   2-Dehydro-3-deoxy-D-arabino-heptonate 7-phosphate → 3-Dehydroquinate + Phosphate  (cytosol)
   Genes: WP_022866482.1

3. 3-dehydroquinate dehydratase, irreversible (DHQTi), EC 4.2.1.10
   3-Dehydroquinate → 3-Dehydroshikimate + H2O  (cytosol)
   Genes: WP_022866017.1 or WP_022866419.1 or WP_022866482.1

4. Shikimate dehydrogenase (SHK3Dr), EC 1.1.1.282
   3-Dehydroshikimate + H+ + NADPH ⇌ NADP+ + Shikimate  (cytosol)
   Genes: WP_022866482.1 or WP_022866785.1 or WP_051127043.1 or WP_084676534.1

5. Shikimate kinase (SHKK), EC 2.7.1.71
   ATP + Shikimate → ADP + H+ + Shikimate 5-phosphate  (cytosol)
   Genes: WP_022866482.1 or WP_022866716.1

6. 3-phosphoshikimate 1-carboxyvinyltransferase (PSCVT), EC 2.5.1.19
   Phosphoenolpyruvate + Shikimate 5-phosphate ⇌ 5-O-(1-Carboxyvinyl)-3-phosphoshikimate + Phosphate  (cytosol)
   Genes: WP_022866482.1 or WP_084676490.1

7. Chorismate synthase (CHORS), EC 4.2.3.5
   5-O-(1-Carboxyvinyl)-3-phosphoshikimate → Chorismate + Phosphate  (cytosol)
   Genes: WP_026421012.1

8. Anthranilate synthase (ANS), EC 4.1.3.27
   Chorismate + L-Glutamine → Anthranilate + L-Glutamate + H+ + Pyruvate  (cytosol)
   Genes: WP_022865883.1 or WP_022866644.1

9. Anthranilate phosphoribosyltransferase (ANPRT), EC 2.4.2.18
   Anthranilate + 5-Phospho-alpha-D-ribose 1-diphosphate → Diphosphate + N-(5-Phospho-D-ribosyl)anthranilate  (cytosol)
   Genes: WP_022865883.1 or WP_022866662.1

10. Phosphoribosylanthranilate isomerase (irreversible) (PRAIi), EC 5.3.1.24
   N-(5-Phospho-D-ribosyl)anthranilate → 1-(2-Carboxyphenylamino)-1-deoxy-D-ribulose 5-phosphate  (cytosol)
   Genes: WP_022866337.1

11. Indole-3-glycerol-phosphate synthase (IGPS), EC 4.1.1.48
   1-(2-Carboxyphenylamino)-1-deoxy-D-ribulose 5-phosphate + H+ → C'-(3-Indolyl)-glycerol 3-phosphate + CO2 + H2O  (cytosol)
   Genes: WP_022866661.1

12. Tryptophan synthase (indoleglycerol phosphate) (TRPS1), EC 4.2.1.20
   C'-(3-Indolyl)-glycerol 3-phosphate + L-Serine → Glyceraldehyde 3-phosphate + H2O + L-Tryptophan  (cytosol)
   Genes: WP_022866659.1 and WP_026420997.1

13. Tryptophan synthase (indoleglycerol phosphate) (TRPS3), EC 4.2.1.20
   C'-(3-Indolyl)-glycerol 3-phosphate → Glyceraldehyde 3-phosphate + Indole  (cytosol)
   Genes: WP_022866659.1

14. Tryptophan synthase (indole) (TRPS2), EC 4.2.1.20
   Indole + L-Serine → H2O + L-Tryptophan  (cytosol)
   Genes: WP_026420997.1

15. Phenylalanine transaminase (PHETA1), EC 2.6.1.9
   2-Oxoglutarate + L-Phenylalanine ⇌ L-Glutamate + Phenylpyruvate  (cytosol)
   Genes: WP_022866213.1 or WP_022866933.1 or WP_084676527.1

16. Tyrosine transaminase (TYRTA), EC 2.6.1.1, 2.6.1.5, 2.6.1.57
   2-Oxoglutarate + L-Tyrosine ⇌ 3-(4-Hydroxyphenyl)pyruvate + L-Glutamate  (cytosol)
   Genes: WP_022866213.1 or WP_022866933.1 or WP_084676527.1

17. Indolepyruvate ferredoxin oxidoreductase (phenylpyvurate) (IOR2b)
   CoA + Phenylpyruvate + Ferredoxin (oxidized form 4:2) ⇌ CO2 + H+ + Phenylacetyl-CoA + Ferredoxin (reduced form 4:2)  (cytosol)

18. Chorismate mutase (CHORM), EC 5.4.99.5
   Chorismate → Prephenate  (cytosol)
   Genes: WP_022865759.1

19. Prephenate dehydrogenase (PPND), EC 1.3.1.12
   NAD+ + Prephenate → 3-(4-Hydroxyphenyl)pyruvate + CO2 + NADH  (cytosol)
   Genes: WP_022865759.1 or WP_022866373.1

20. Prephenate dehydratase (PPNDH), EC 4.2.1.91
   H+ + Prephenate → CO2 + H2O + Phenylpyruvate  (cytosol)
   Genes: WP_022866195.1

21. Quinate dehydrogenase (QUINDH), EC 1.1.1.282
   NAD+ + Quinate ⇌ 3-Dehydroquinate + 2 H+ + NADH  (cytosol)
   Genes: WP_022866785.1 or WP_084676534.1

Genes: WP_022865883.1, WP_022866662.1, WP_022866644.1, WP_022865759.1, WP_026421012.1, WP_022865585.1, WP_022866482.1, WP_022866017.1, WP_022866419.1, WP_022866661.1, WP_022866213.1, WP_022866933.1, WP_084676527.1, WP_022866373.1, WP_022866195.1, WP_022866337.1, WP_084676490.1, WP_022866785.1, WP_084676534.1, WP_051127043.1, WP_022866716.1, WP_022866659.1, WP_026420997.1